Glycine biosynthesis in Salipiger thiooxidans

Class: Amino-acid biosynthesis. Proteins placed by automatic annotation (unreviewed entries).

Sub-pathway: glycine from L-serine
Step 1 of 1: glycine hydroxymethyltransferase (EC 2.1.2.1). Genes: glyA (SAMN04488105_102397, A0A1G7BUY0)
  (6R)-5,10-methylene-5,6,7,8-tetrahydrofolate + glycine + H2O = (6S)-5,6,7,8-tetrahydrofolate + L-serine [RHEA:15481]
